Protein modification > phosphorylation > TKL protein kinase superfamily > RLCK-VIII receptor-like protein kinase families > receptor-like protein kinase (RLCK-VIII-sis)
Durio zibethinus, MapMan bin assignment (PLAZA 5.0)

Identifier: 18.4.1.38.2
Parent bin: Protein modification > phosphorylation > TKL protein kinase superfamily > RLCK-VIII receptor-like protein kinase families

Genes assigned to this bin (2):
- Duzib168G1096
- Duzib170G0240
